Pathway: Biosynthesis of various plant secondary metabolites - Bifidobacterium subtile
KEGG pathway bsue00999
Organism: Bifidobacterium subtile (Prokaryotes > Bacteria > Actinomycetota > Bifidobacterium)
Projected from a reference pathway through KEGG orthologs, so not all of it need apply to this organism.
Class: Metabolism > Biosynthesis of other secondary metabolites

Reactions:
  L-Methionine => S-Adenosyl-L-methionine. Orthophosphate + Diphosphate + S-Adenosyl-L-methionine <=> ATP + L-Methionine + H2O (R00177, EC 2.5.1.6). Catalysed by S-adenosylmethionine synthetase: BS3272_04025, BS3272_07185.
  cis-beta-D-Glucosyl-2-hydroxycinnamate => cis-2-Hydroxycinnamate. cis-beta-D-Glucosyl-2-hydroxycinnamate + H2O <=> cis-2-Hydroxycinnamate + D-Glucose (R04998, EC 3.2.1.21). Catalysed by beta-glucosidase: BS3272_04575, BS3272_10880, BS3272_10885; beta-glucosidase: BS3272_10640.
